A KEGG organism pathway
Organism: Apilactobacillus apinorum (Prokaryotes > Bacteria > Bacilli > Apilactobacillus)
Projected from a reference pathway through KEGG orthologs, so not all of it need apply to this organism.

## Genes
  AAPFHON13_03830: Fhon1303590UDP-N-acetylglucosamine--dolichyl-phosphateN-acetylglucosaminephosphotransferase [K02851; EC 2.7.8.33, 2.7.8.35]
  AAPFHON13_02620: Putative poly-beta-1,6 N-acetyl-D-glucosamine synthase [K11936; EC 2.4.1.-]
  AAPFHON13_12470: Glycosyl transferase family [K11936; EC 2.4.1.-]

The pathway described above: Exopolysaccharide biosynthesis - Apilactobacillus apinorum
KEGG pathway aapn00543
Class: Metabolism > Glycan biosynthesis and metabolism
